A KEGG organism pathway
Organism: Trifolium pratense (red clover) (Eukaryotes > Plants > Eudicots > Pea family)
The steps and any description are KEGG's general ones. This genome's genes are matched to them by orthology.

Reaction sequence 1 (genes listed for only part of it):
1. L-Methionine => S-Adenosyl-L-methionine. Orthophosphate + Diphosphate + S-Adenosyl-L-methionine <=> ATP + L-Methionine + H2O (R00177, EC 2.5.1.6). Catalysed by S-adenosylmethionine synthetase: 123891065, 123883704, 123907210, 123892880, 123922313.
2. S-Adenosyl-L-methionine => S-Adenosylmethioninamine. S-Adenosyl-L-methionine + H+ <=> S-Adenosylmethioninamine + CO2 (R00178, EC 4.1.1.50). Catalysed by S-adenosylmethionine decarboxylase: 123889181, 123921890, 123924446, 123911627, 123898545.
3. S-Adenosylmethioninamine => 5'-Methylthioadenosine. S-Adenosylmethioninamine + Putrescine <=> 5'-Methylthioadenosine + Spermidine (R01920, EC 2.5.1.16). Catalysed by spermidine synthase: 123920363, 123907744, 123909286, 123922591, 123904529, 123904575, 123905404.
4. 5'-Methylthioadenosine => 5-Methylthio-D-ribose. 5'-Methylthioadenosine + H2O <=> Adenine + 5-Methylthio-D-ribose (R01401, EC 3.2.2.16). Catalysed by 5'-methylthioadenosine nucleosidase: 123899330.
5. 5-Methylthio-D-ribose => S-Methyl-5-thio-D-ribose 1-phosphate. ATP + 5-Methylthio-D-ribose <=> ADP + S-Methyl-5-thio-D-ribose 1-phosphate (R04143, EC 2.7.1.100). Catalysed by 5-methylthioribose kinase: 123902793, 123902797, 123902800, 123902803.
6. S-Methyl-5-thio-D-ribose 1-phosphate <=> S-Methyl-5-thio-D-ribulose 1-phosphate (R04420, EC 5.3.1.23). Catalysed by methylthioribose-1-phosphate isomerase: 123884069.
7. S-Methyl-5-thio-D-ribulose 1-phosphate => 2,3-Diketo-5-methylthiopentyl-1-phosphate. S-Methyl-5-thio-D-ribulose 1-phosphate <=> 2,3-Diketo-5-methylthiopentyl-1-phosphate + H2O (R07392, EC 4.2.1.109). Catalysed by methylthioribulose 1-phosphate dehydratase / enolase-phosphatase E1: 123895152.
8. 2,3-Diketo-5-methylthiopentyl-1-phosphate => 2-Hydroxy-3-keto-5-methylthiopentenyl-1-phosphate. Reaction R07393. No gene is listed for this step.
9. 2-Hydroxy-3-keto-5-methylthiopentenyl-1-phosphate => 1,2-Dihydroxy-5-(methylthio)pent-1-en-3-one. Reaction R07394. No gene is listed for this step.
Alternative to steps 8-9: 2,3-Diketo-5-methylthiopentyl-1-phosphate => 1,2-Dihydroxy-5-(methylthio)pent-1-en-3-one. 2,3-Diketo-5-methylthiopentyl-1-phosphate + H2O <=> 1,2-Dihydroxy-5-(methylthio)pent-1-en-3-one + Orthophosphate (R07395, EC 3.1.3.77). Catalysed by methylthioribulose 1-phosphate dehydratase / enolase-phosphatase E1: 123895152.
10. 1,2-Dihydroxy-5-(methylthio)pent-1-en-3-one => 4-Methylthio-2-oxobutanoic acid. 1,2-Dihydroxy-5-(methylthio)pent-1-en-3-one + Oxygen <=> 4-Methylthio-2-oxobutanoic acid + Formate (R07364, EC 1.13.11.54). Catalysed by 1,2-dihydroxy-3-keto-5-methylthiopentene dioxygenase: 123922546, 123914283.
11. 4-Methylthio-2-oxobutanoic acid => L-Methionine. 4-Methylthio-2-oxobutanoic acid + L-Glutamate <=> L-Methionine + 2-Oxoglutarate (R07396, EC 2.6.1.5). Catalysed by tyrosine aminotransferase: 123895297. Alternatively: L-Glutamine + 4-Methylthio-2-oxobutanoic acid <=> 2-Oxoglutaramate + L-Methionine (R12507, EC 2.6.1.117). Catalysed by L-glutamine---4-(methylsulfanyl)-2-oxobutanoate aminotransferase: 123895823, 123896869, 123896870.

Reaction sequence 2:
1. L-Methionine => S-Adenosyl-L-methionine. Reaction R00177 (123891065, 123883704, 123907210, 123892880, 123922313), as in step 1 of reaction sequence 1.
2. S-Adenosyl-L-methionine => 1-Aminocyclopropane-1-carboxylate. S-Adenosyl-L-methionine <=> 1-Aminocyclopropane-1-carboxylate + 5'-Methylthioadenosine (R00179, EC 4.4.1.14). Catalysed by 1-aminocyclopropane-1-carboxylate synthase: 123884007, 123921016, 123908533, 123895764, 123915560; 1-aminocyclopropane-1-carboxylate synthase 1/2/6: 123889793, 123889803, 123885146, 123909867, 123915726.
3. 1-Aminocyclopropane-1-carboxylate => Ethylene. 1-Aminocyclopropane-1-carboxylate + Ascorbate + Oxygen <=> Ethylene + Cyanide ion + Dehydroascorbate + CO2 + 2 H2O (R07214, EC 1.14.17.4). Catalysed by aminocyclopropanecarboxylate oxidase: 123887527, 123906919, 123921329, 123921420, 123908132, 123908213, 123898211.

Reaction sequence 3:
1. L-Serine <=> O-Acetyl-L-serine. L-Serine + Acetyl-CoA <=> O-Acetyl-L-serine + CoA (R00586, EC 2.3.1.30). Catalysed by serine O-acetyltransferase: 123884667, 123885731, 123923594, 123912941, 123905638.
2. O-Acetyl-L-serine + Hydrogen sulfide => L-Cysteine. O-Acetyl-L-serine + Hydrogen sulfide <=> L-Cysteine + Acetate (R00897, EC 2.5.1.47). Catalysed by cysteine synthase: 123883295, 123907864, 123921261, 123893897, 123924263, 123924264, 123903087, 123903088, 123903089, 123903090; L-3-cyanoalanine synthase/ cysteine synthase: 123888212, 123923198.

Reaction sequence 4 (genes listed for only part of it):
1. L-Aspartate => 4-Phospho-L-aspartate. ATP + L-Aspartate <=> ADP + 4-Phospho-L-aspartate (R00480, EC 2.7.2.4). Catalysed by aspartate kinase: 123888159, 123907371; bifunctional aspartokinase / homoserine dehydrogenase 1: 123914225, 123905207.
2. 4-Phospho-L-aspartate => L-Aspartate 4-semialdehyde. L-Aspartate 4-semialdehyde + Orthophosphate + NADP+ <=> 4-Phospho-L-aspartate + NADPH + H+ (R02291, EC 1.2.1.11). Catalysed by aspartate-semialdehyde dehydrogenase: 123918418.
3. L-Aspartate 4-semialdehyde <=> L-Homoserine. L-Homoserine + NAD+ <=> L-Aspartate 4-semialdehyde + NADH + H+ (R01773, EC 1.1.1.3). Catalysed by bifunctional aspartokinase / homoserine dehydrogenase 1: 123914225, 123905207. Alternatively: L-Homoserine + NADP+ <=> L-Aspartate 4-semialdehyde + NADPH + H+ (R01775, EC 1.1.1.3). Catalysed by bifunctional aspartokinase / homoserine dehydrogenase 1: 123914225, 123905207.
4. L-Homoserine <=> O-Succinyl-L-homoserine. Reaction R01777. No gene is listed for this step.
5. O-Succinyl-L-homoserine => L-Cystathionine. O-Succinyl-L-homoserine + L-Cysteine <=> L-Cystathionine + Succinate (R03260, EC 2.5.1.48). Catalysed by cystathionine gamma-synthase: 123888706, 123905714.
6. From the product of step 3: L-Homoserine => O-Phospho-L-homoserine. ATP + L-Homoserine <=> ADP + O-Phospho-L-homoserine (R01771, EC 2.7.1.39). Catalysed by homoserine kinase: 123915934, 123919592.
7. O-Phospho-L-homoserine => L-Cystathionine. Reaction R13363. No gene is listed for this step.
8. L-Cystathionine => L-Homocysteine. L-Cystathionine + H2O <=> L-Homocysteine + Ammonia + Pyruvate (R01286, EC 4.4.1.13). Catalysed by cysteine-S-conjugate beta-lyase: 123907142.
9. L-Homocysteine => L-Methionine. 5-Methyltetrahydropteroyltri-L-glutamate + L-Homocysteine <=> Tetrahydropteroyltri-L-glutamate + L-Methionine (R04405, EC 2.1.1.14). Catalysed by 5-methyltetrahydropteroyltriglutamate--homocysteine methyltransferase: 123890120, 123883388, 123909968.

Reaction sequence 5 (genes listed for only part of it):
1. L-Methionine => S-Adenosyl-L-methionine. Reaction R00177 (123891065, 123883704, 123907210, 123892880, 123922313), as in step 1 of reaction sequence 1.
2. S-Adenosyl-L-methionine => S-Adenosyl-L-homocysteine. S-Adenosyl-L-methionine + DNA cytosine <=> S-Adenosyl-L-homocysteine + 5-Methylcytosine in DNA (R04858, EC 2.1.1.37). Catalysed by DNA (cytosine-5)-methyltransferase 1: 123881503, 123907714, 123908492, 123912902, 123914374, 123915582, 123902304, 123905634, 123918412; DNA (cytosine-5)-methyltransferase 3: 123890923.
3. S-Adenosyl-L-homocysteine => L-Homocysteine. S-Adenosyl-L-homocysteine + H2O <=> Adenosine + L-Homocysteine (R00192, EC 3.13.2.1). Catalysed by adenosylhomocysteinase: 123914217, 123905426.
4. L-Serine + L-Homocysteine => L-Cystathionine. Reaction R01290. No gene is listed for this step.

Further reactions:
L-Methionine => Methanethiol. L-Methionine + H2O <=> Methanethiol + Ammonia + 2-Oxobutanoate (R00654, EC 4.4.1.11). Catalysed by methionine-gamma-lyase: 123922172, 123909499, 123911127, 123911140.
L-Methionine => 4-Methylthio-2-oxobutanoic acid. L-Methionine + Indolepyruvate <=> 4-Methylthio-2-oxobutanoic acid + L-Tryptophan (R12055, EC 2.6.1.-). Catalysed by aromatic aminotransferase: 123921592, 123921596.
S-Adenosyl-L-methionine => Nicotianamine + 5'-Methylthioadenosine. 3 S-Adenosyl-L-methionine <=> 3 5'-Methylthioadenosine + Nicotianamine (R00075, EC 2.5.1.43). Catalysed by nicotianamine synthase: 123890199, 123890973, 123885093, 123898269.
1,2-Dihydroxy-5-(methylthio)pent-1-en-3-one => 3-(Methylthio)propanoate. 1,2-Dihydroxy-5-(methylthio)pent-1-en-3-one + Oxygen <=> 3-(Methylthio)propanoate + Formate + CO (R07363, EC 1.13.11.53). Catalysed by 1,2-dihydroxy-3-keto-5-methylthiopentene dioxygenase: 123922546, 123914283.
L-Homocysteine => L-Methionine. S-Methyl-L-methionine + L-Homocysteine <=> 2 L-Methionine (R11063, EC 2.1.1.10). Catalysed by homocysteine S-methyltransferase: 123907717, 123892702, 123902309.
O-Acetyl-L-homoserine => L-Homocysteine. O-Acetyl-L-homoserine + Thiosulfate + Thioredoxin + H+ <=> L-Homocysteine + Sulfite + Thioredoxin disulfide + Acetate (R02026). Catalysed by cystathionine gamma-synthase: 123888706, 123905714.
O-Acetyl-L-homoserine => L-Cystathionine. O-Acetyl-L-homoserine + L-Cysteine <=> L-Cystathionine + Acetate (R03217, EC 2.5.1.48). Catalysed by cystathionine gamma-synthase: 123888706, 123905714.
O-Succinyl-L-homoserine => 2-Oxobutanoate. O-Succinyl-L-homoserine + H2O <=> 2-Oxobutanoate + Succinate + Ammonia (R00999, EC 2.5.1.48). Catalysed by cystathionine gamma-synthase: 123888706, 123905714.
2-Oxobutanoate <=> (S)-2-Aminobutanoate. (S)-2-Aminobutanoate + 2-Oxoglutarate <=> 2-Oxobutanoate + L-Glutamate (R10991, EC 2.6.1.42). Catalysed by branched-chain amino acid aminotransferase: 123908051, 123894257, 123918101, 123918106.
(S)-2-Aminobutanoate => gamma-L-Glutamyl-L-2-aminobutyrate. ATP + L-Glutamate + (S)-2-Aminobutanoate <=> ADP + Orthophosphate + gamma-L-Glutamyl-L-2-aminobutyrate (R10993, EC 6.3.2.2). Catalysed by glutamate---cysteine ligase: 123908346, 123915953.
gamma-L-Glutamyl-L-2-aminobutyrate => Ophthalmate. ATP + gamma-L-Glutamyl-L-2-aminobutyrate + Glycine <=> ADP + Orthophosphate + Ophthalmate (R10994, EC 6.3.2.3). Catalysed by glutathione synthase: 123890877, 123890880.
2-Oxobutanoate <=> (S)-2-Aminobutanoate. L-Alanine + 2-Oxobutanoate <=> Pyruvate + (S)-2-Aminobutanoate (R10992, EC 2.6.1.44). Catalysed by alanine-glyoxylate transaminase / (R)-3-amino-2-methylpropionate-pyruvate transaminase: 123889704, 123888961, 123913899, 123915767.
O-Succinyl-L-homoserine => L-Homocysteine. O-Succinyl-L-homoserine + Hydrogen sulfide <=> L-Homocysteine + Succinate (R01288, EC 2.5.1.48). Catalysed by cystathionine gamma-synthase: 123888706, 123905714.
L-Cysteine <=> Pyruvate. L-Cysteine + H2O <=> Hydrogen sulfide + Pyruvate + Ammonia (R00782, EC 4.4.1.13, 4.4.1.28). Catalysed by cysteine-S-conjugate beta-lyase: 123907142; L-cysteine desulfhydrase: 123891005, 123886010, 123902167.
3-Sulfino-L-alanine => 3-Sulfinylpyruvate. 3-Sulfino-L-alanine + 2-Oxoglutarate <=> 3-Sulfinylpyruvate + L-Glutamate (R02619, EC 2.6.1.1). Catalysed by aspartate aminotransferase, chloroplastic: 123915562; aspartate aminotransferase, cytoplasmic: 123899378; aspartate aminotransferase, mitochondrial: 123905767.
Mercaptopyruvate => 3-Mercaptolactate. 3-Mercaptolactate + NAD+ <=> Mercaptopyruvate + NADH + H+ (R03104, EC 1.1.1.27). Catalysed by L-lactate dehydrogenase: 123884611, 123908927.
Mercaptopyruvate => Pyruvate. Mercaptopyruvate + Thioredoxin <=> Hydrogen sulfide + Pyruvate + Thioredoxin disulfide (R03105, EC 2.8.1.2). Catalysed by thiosulfate/3-mercaptopyruvate sulfurtransferase: 123893928.
L-Cysteine <=> Mercaptopyruvate. L-Cysteine + 2-Oxoglutarate <=> Mercaptopyruvate + Glutamate (R00896, EC 2.6.1.1). Catalysed by aspartate aminotransferase, chloroplastic: 123915562; aspartate aminotransferase, cytoplasmic: 123899378; aspartate aminotransferase, mitochondrial: 123905767.
L-Cysteate <=> 3-Sulfopyruvate. L-Cysteate + 2-Oxoglutarate <=> 3-Sulfopyruvate + L-Glutamate (R02433, EC 2.6.1.1). Catalysed by aspartate aminotransferase, chloroplastic: 123915562; aspartate aminotransferase, cytoplasmic: 123899378; aspartate aminotransferase, mitochondrial: 123905767.
D-Cysteine => Pyruvate. D-Cysteine + H2O <=> Hydrogen sulfide + Ammonia + Pyruvate (R01874, EC 4.4.1.15). Catalysed by D-cysteine desulfhydrase: 123910865, 123913546.
L-Cystine => Thiocysteine. L-Cystine + H2O <=> Pyruvate + Ammonia + Thiocysteine (R02408, EC 4.4.1.13). Catalysed by cysteine-S-conjugate beta-lyase: 123907142.
O-Phospho-L-serine <=> 3-Phosphonooxypyruvate. O-Phospho-L-serine + 2-Oxoglutarate <=> 3-Phosphonooxypyruvate + L-Glutamate (R04173, EC 2.6.1.52). Catalysed by phosphoserine aminotransferase: 123882447, 123905640.
3-Phosphonooxypyruvate <=> 3-Phospho-D-glycerate. 3-Phospho-D-glycerate + NAD+ <=> 3-Phosphonooxypyruvate + NADH + H+ (R01513, EC 1.1.1.95). Catalysed by D-3-phosphoglycerate dehydrogenase / 2-oxoglutarate reductase: 123882143, 123902771.
O-Phospho-L-serine => L-Cysteine. O-Phospho-L-serine + Hydrogen sulfide <=> L-Cysteine + Orthophosphate (R07274, EC 2.5.1.47). Catalysed by cysteine synthase: 123883295, 123907864, 123921261, 123893897, 123924263, 123924264, 123903087, 123903088, 123903089, 123903090.
O-Acetyl-L-serine => S-Sulfo-L-cysteine. O-Acetyl-L-serine + Thiosulfate <=> S-Sulfo-L-cysteine + Acetate (R03132, EC 2.5.1.144). Catalysed by S-sulfo-L-cysteine synthase (O-acetyl-L-serine-dependent): 123891629, 123920746.
(2R)-3-Sulfolactate <=> 3-Sulfopyruvate. (2R)-3-Sulfolactate + NAD+ <=> 3-Sulfopyruvate + NADH + H+ (R07136, EC 1.1.1.37). Catalysed by malate dehydrogenase: 123884259, 123895777, 123903023; malate dehydrogenase: 123884257, 123908701, 123909054, 123895313, 123918093.

Compounds on the reference map, across all species:
S-Adenosyl-L-methionine; S-Adenosyl-L-homocysteine; Pyruvate; L-Alanine; L-Aspartate; Glutathione; Sulfate; L-Serine; L-Methionine; Sulfite; L-Cysteine; 2-Oxobutanoate; L-Homocysteine; 5'-Methylthioadenosine; 3-Phospho-D-glycerate; L-Homoserine; Hydrogen sulfide; Methanethiol; L-Aspartate 4-semialdehyde; L-Cystine; L-Cysteate; 3-Sulfino-L-alanine; D-Cysteine; Mercaptopyruvate; O-Acetyl-L-serine; O-Phospho-L-serine; O-Acetyl-L-homoserine; O-Succinyl-L-homoserine; S-Adenosylmethioninamine; 4-Methylthio-2-oxobutanoic acid; 1-Aminocyclopropane-1-carboxylate; L-Homocystine; Thiocysteine; Dehydroalanine; L-Cystathionine; (S)-2-Aminobutanoate; L-Methionine S-oxide; 4-Phospho-L-aspartate; 5-Methylthio-D-ribose; N-Formylmethionine; 3-Phosphonooxypyruvate; S-Inosyl-L-homocysteine; S-Ribosyl-L-homocysteine; S-Methyl-5-thio-D-ribose 1-phosphate; S-Methyl-5-thio-D-ribulose 1-phosphate; Nicotianamine; Aminoacyl-L-methionine; S-Glutathionyl-L-cysteine; 3-Sulfinylpyruvate; 3-Sulfopyruvate; 3-Mercaptolactate; S-Sulfo-L-cysteine; Ethylene; 3-(Methylthio)propanoate; Sulfur dioxide; 1-Deoxy-D-xylulose 5-phosphate; HSO3-; (S)-3-Sulfolactate; (2R)-3-Sulfolactate; 1,2-Dihydroxy-5-(methylthio)pent-1-en-3-one; 2,3-Diketo-5-methylthiopentyl-1-phosphate; 2-Hydroxy-3-keto-5-methylthiopentenyl-1-phosphate; N-Acyl-L-homoserine lactone; 5'-S-Methyl-5'-thioinosine; gamma-L-Glutamyl-L-2-aminobutyrate; Ophthalmate; S-Methyl-1-thio-D-xylulose 5-phosphate

Name of this pathway: Cysteine and methionine metabolism - Trifolium pratense (red clover)
KEGG pathway tpra00270
Class: Metabolism > Amino acid metabolism

Cysteine and methionine are sulfur-containing amino acids. Cysteine is synthesized from serine through different pathways in different organism groups. In bacteria and plants, cysteine is converted from serine (via acetylserine) by transfer of hydrogen sulfide. In animals, methionine-derived homocysteine is used as sulfur source and its condensation product with serine (cystathionine) is converted to cysteine. Cysteine is metabolized to pyruvate in multiple routes. Methionine is an essential amino acid, which animals cannot synthesize. In bacteria and plants, methionine is synthesized from aspartate. S-Adenosylmethionine (SAM), synthesized from methionine and ATP, is a methyl group donor in many important transfer reactions including DNA methylation for regulation of gene expression. SAM may also be used to regenerate methionine in the methionine salvage pathway.

Modules complete in this genome:
Cysteine biosynthesis, serine => cysteine (M00021)
Ethylene biosynthesis, methionine => ethylene (M00368)
Methionine salvage pathway (M00034)

Related pathways:
Glycolysis / Gluconeogenesis; Alanine, aspartate and glutamate metabolism; Glycine, serine and threonine metabolism; Valine, leucine and isoleucine biosynthesis; Taurine and hypotaurine metabolism; Glutathione metabolism; Pyruvate metabolism; Propanoate metabolism; Pantothenate and CoA biosynthesis; Terpenoid backbone biosynthesis; Sulfur metabolism
